MapMan bin: Photosynthesis > photorespiration > aminotransferase activities
Species: Schrenkiella parvula
Database: MapMan bin assignment (PLAZA 5.0)
Identifier: 1.3.3
Parent bin: Photosynthesis > photorespiration
Child terms with annotated genes: Photosynthesis > photorespiration > aminotransferase activities > glutamate-glyoxylate transaminase (2); Photosynthesis > photorespiration > aminotransferase activities > serine-glyoxylate transaminase (1)

Photosynthesis > photorespiration > aminotransferase activities > glutamate-glyoxylate transaminase (2):
- Sp1g20750
- Sp5g25730

Photosynthesis > photorespiration > aminotransferase activities > serine-glyoxylate transaminase (1):
- Sp3g26830
